Organism: Brassica rapa
Source: PlantRegMap (part 1 of 2)

Genes with the motif in their promoter (2485):
LOC103858212, LOC103831190, LOC103840852, LOC103850230, LOC103850833, LOC103847928, LOC103855667, LOC103840006, LOC103865206, LOC103857845, LOC103831816, LOC103857325, LOC103848446, LOC103847433, LOC103853832, LOC103852634, LOC103852811, LOC103842870, LOC103852126, LOC103844153, LOC103846846, LOC103854253, LOC103865200, LOC103835458, LOC103840507,
LOC103866759, LOC103829211, LOC103833924, LOC103846006, LOC103830651, LOC103844433, LOC103842367, LOC103856690, LOC103870784, LOC103845846, TRNAI-AAU, LOC103867520, LOC103875435, LOC103875390, LOC103859037, LOC103853557, LOC103834804, LOC103856047, LOC103853355, LOC103873098, LOC103844600, LOC103873067, LOC103856745, LOC103873441, LOC103857633,
LOC103868431, LOC103856874, LOC103856136, LOC103841757, LOC103834754, LOC103836875, LOC103857333, LOC103844408, LOC103851822, LOC103835067, LOC103830549, LOC103871484, LOC103843616, LOC103832148, LOC103850119, LOC103830740, LOC103867789, LOC103860759, LOC103838642, LOC103832907, LOC103842091, LOC103871137, LOC103840072, LOC103835235, LOC103839863,
LOC103829679, LOC103853989, LOC103852100, LOC103836633, LOC103855355, LOC103867539, LOC103858427, LOC103837412, LOC103857877, LOC103828980, LOC103862295, LOC103843409, LOC103851853, LOC103856189, LOC103866531, LOC103846416, LOC103867806, LOC103837260, LOC103856808, LOC103863824, LOC103857777, LOC103841966, LOC103846797, LOC103830365, TRNAG-UCC,
LOC103834498, LOC103830193, LOC103831671, LOC103833552, LOC103852078, LOC103854470, LOC103861573, LOC103830768, LOC103864177, LOC103867218, LOC103841766, LOC103835178, LOC103851773, LOC103839967, LOC103832422, LOC103858446, LOC103843190, LOC103840802, LOC103842291, LOC103844526, LOC103831627, LOC103839248, LOC103845291, LOC103837716, LOC103835073,
LOC103865625, LOC103832808, LOC103851290, LOC103846918, LOC103849026, LOC103841701, LOC103857674, LOC103874544, LOC103861982, LOC103856028, LOC103831204, LOC103867099, LOC103858595, LOC103841040, LOC103843838, LOC103866479, LOC103860788, LOC103855760, LOC103828396, LOC103838979, LOC103867995, LOC103857301, LOC103851625, LOC103854521, LOC103872826,
LOC103835799, LOC103831074, LOC103859519, LOC103835203, LOC103830407, LOC103836953, LOC103827699, LOC103850715, LOC103844121, LOC103827521, LOC103857335, LOC103846396, LOC103872381, LOC103849598, LOC103865593, LOC103850255, LOC103872423, LOC103873770, LOC103856450, LOC103869693, LOC103838035, LOC103834672, LOC103831889, LOC103854980, LOC103855070,
LOC103869642, LOC103851517, LOC103833151, LOC103834481, LOC103858354, LOC103831935, LOC103851870, LOC103865736, LOC103836517, LOC103829318, LOC103855744, LOC103852924, LOC103851448, LOC103845445, LOC103873225, LOC103872701, LOC103859283, LOC103837529, LOC103850227, LOC103839539, LOC103840930, LOC103855681, LOC103837125, LOC103852388, LOC103862907,
LOC103845186, LOC103835853, LOC103851656, LOC103843223, LOC103853271, LOC103854469, LOC103869492, LOC103829935, LOC103830977, LOC103851393, LOC103834177, LOC103842727, LOC103843554, LOC103850769, LOC103828724, LOC103861859, LOC103835024, LOC103829702, LOC103833722, LOC103829401, LOC103847239, LOC103843243, LOC103841562, LOC103859488, LOC103847613,
LOC103828730, LOC103873329, LOC103847356, LOC103839621, LOC103869157, LOC103854898, LOC103863018, LOC103830805, LOC103865172, LOC103835485, LOC103834016, LOC103855201, LOC103872392, LOC103857791, LOC103838962, LOC103871169, LOC103854114, LOC103829154, LOC103858812, LOC103859478, LOC103862559, LOC103862250, LOC103833157, LOC103851299, LOC103864989,
LOC103847582, LOC103846603, LOC103853842, LOC103870592, LOC103839152, LOC103865927, LOC103845084, LOC103831774, LOC103872682, LOC103874746, LOC103875018, LOC103843500, LOC103871531, LOC103873903, LOC103875297, LOC103854933, LOC103844483, LOC103844499, LOC103865933, LOC103865144, LOC103846248, LOC103846821, LOC103843942, LOC103866009, TRNAA-UGC,
LOC103840503, LOC103873151, LOC103866118, LOC103861771, LOC103874578, LOC103859401, LOC103865449, LOC103861972, LOC103860580, LOC103871991, LOC103832787, LOC103827534, LOC103867708, LOC103828144, LOC103866198, LOC103845460, LOC103833859, LOC103862161, LOC103840341, LOC103860906, LOC103866826, TRNAP-AGG, LOC103859044, LOC103838578, LOC103827780,
LOC103864842, LOC103855395, LOC103851219, LOC103835773, LOC103849423, LOC103875198, LOC103857789, LOC103873115, LOC103842099, LOC103850929, LOC103854681, LOC103869783, LOC103848184, LOC103835284, LOC103833425, LOC103853407, LOC103844730, LOC103836505, LOC103860533, LOC103859595, LOC103874229, LOC103862092, LOC103860985, LOC103866340, LOC103865084,
LOC103856188, LOC103865027, LOC103856743, LOC103837363, LOC103870081, LOC103840713, LOC103852073, LOC103861169, LOC103862209, LOC103866761, LOC103873641, LOC103853757, LOC103858265, LOC103835669, LOC103870550, LOC103846387, LOC103844417, LOC103831102, LOC103847517, LOC103858986, LOC103835534, LOC103838847, LOC103859751, LOC103842288, LOC103870206,
LOC103862859, LOC103854143, LOC103840568, TRNAK-UUU, LOC103864439, LOC103839898, LOC103833125, LOC103828920, LOC103864034, LOC103842924, LOC103871074, LOC103871761, LOC103831776, LOC103852478, LOC103856127, LOC103831888, LOC103853282, LOC103874694, LOC103857846, LOC103839835, LOC103847110, LOC103858197, LOC103847839, LOC103864733, LOC103850269,
LOC103865015, LOC103872862, LOC103865923, LOC103835421, LOC103842925, LOC103836912, LOC103872086, LOC103870150, LOC103860265, LOC103875255, LOC103865690, LOC103874610, LOC103834233, LOC103842062, LOC103829374, LOC103835990, LOC103861311, LOC103855187, LOC103860667, LOC103875177, LOC103831887, LOC103849519, LOC103864492, LOC103834393, LOC103830172,
LOC103866275, LOC103868763, LOC103873531, LOC103865491, LOC103862344, LOC103874662, LOC103837468, LOC103865552, LOC103867421, LOC103828397, LOC103863391, LOC103843135, LOC103855016, LOC103830992, LOC103872270, LOC103854751, LOC103850110, LOC103863233, TRNAA-CGC, LOC103857638, LOC103830366, LOC103857986, LOC103868142, LOC103866423, LOC103828276,
LOC103861695, LOC103860532, LOC103845978, LOC103846313, LOC103859341, LOC103841984, LOC103833620, LOC103867490, LOC103843130, LOC103851359, LOC103871838, LOC103866231, LOC103853197, LOC103872169, LOC103846118, LOC103834782, LOC103852448, LOC103854965, LOC103843888, LOC103873336, LOC103841722, LOC103841105, LOC103835715, LOC103872980, LOC103844112,
LOC103856455, LOC103830585, LOC103848774, LOC103843833, LOC103846707, LOC103872225, LOC103852885, LOC103850647, LOC103865585, LOC103855967, LOC103866419, LOC103865853, LOC103859960, LOC103852741, LOC103836015, LOC103842639, LOC103864271, LOC103828221, LOC103847123, LOC103872722, LOC103829169, LOC103829661, LOC103833521, LOC103860023, LOC103858768,
LOC103863821, LOC103854452, LOC103846708, LOC103874359, LOC103843036, LOC103839162, LOC103834756, LOC103865762, LOC103854715, LOC103866903, LOC103858431, LOC103842930, LOC103844008, LOC103838311, LOC103828701, LOC103861553, LOC103870480, LOC103864205, LOC103858454, LOC103850705, LOC103831526, LOC103854524, LOC103869593, LOC103873769, LOC103857477,
LOC103845896, LOC103851143, LOC103830318, LOC103866288, LOC103859194, LOC103869483, LOC103858632, TRNAC-GCA, LOC103827562, LOC103834568, LOC103835019, LOC103850933, LOC103828262, LOC103834592, LOC103864767, LOC103854068, LOC103846126, LOC103873354, LOC103849649, LOC103860576, LOC103833167, LOC103832509, LOC103830227, LOC103829570, LOC103832632,
LOC103856260, LOC103868841, LOC103855614, LOC103830481, LOC103867186, LOC103839171, LOC103848101, LOC103842745, LOC103870862, LOC103833868, LOC103866044, LOC103863791, LOC103827917, LOC103852046, LOC103837491, LOC103867452, LOC103865325, LOC103830123, LOC103843425, LOC103857190, LOC103847109, LOC103843629, LOC103847612, LOC103841542, LOC103842210,
LOC103830112, LOC103840743, LOC103832526, LOC103873980, LOC103839228, LOC103868362, LOC103865526, LOC103864069, LOC103863483, LOC103852907, LOC103847607, LOC103827644, LOC103831289, LOC103831622, LOC103842250, LOC103865276, LOC103863458, LOC103869906, LOC103841733, LOC103865152, LOC103857389, LOC103852116, LOC103864252, LOC103850290, LOC103851530,
LOC103874573, LOC103836668, LOC103835530, LOC103857694, LOC103856747, LOC103828743, LOC103871774, LOC103835841, LOC103863102, LOC103870144, LOC103846589, LOC103867951, LOC103843609, LOC103833255, LOC103854308, LOC103870889, LOC103846661, LOC103833803, LOC103844565, LOC103858220, LOC103838965, LOC103832389, LOC103837217, LOC103863545, LOC103849766,
LOC103859716, LOC103874026, LOC103860643, LOC103848808, LOC103830603, LOC103871567, LOC103863377, LOC103873656, LOC103865897, LOC103842744, LOC103875141, LOC103857610, LOC103837868, LOC103835561, LOC103841748, LOC103829887, TRNAG-CCC, LOC103862436, LOC103865155, LOC103871575, LOC103868109, LOC103867642, LOC103841513, LOC103861904, LOC103854415,
LOC103838520, LOC103863779, LOC103870630, LOC103851662, LOC103871290, LOC103846585, LOC103844380, LOC103862248, LOC103832107, LOC103863212, LOC103857754, LOC103851460, LOC103864120, LOC103862271, LOC103860791, LOC103854124, LOC103855341, LOC103851736, LOC103871044, LOC103830728, LOC103845322, LOC103844219, LOC103854952, LOC103853920, LOC103843433,
LOC103831849, LOC103857629, LOC103852855, LOC103870792, LOC103830175, LOC103836522, TRNAR-CCU, LOC103868705, LOC103835140, LOC103837697, LOC103850660, LOC103840806, LOC103874244, LOC103843430, LOC103870939, LOC103855017, LOC103846765, LOC103845924, LOC103865462, LOC103852142, LOC103831893, LOC103835955, LOC103859073, LOC103873435, LOC103846222,
LOC103864151, LOC103852792, LOC103836302, LOC103845364, LOC103871309, LOC103834030, LOC103833619, LOC103834217, LOC103860606, LOC103845904, LOC103864993, LOC103867274, LOC103857870, LOC103842899, LOC103863706, LOC103828779, LOC103835974, LOC103847727, LOC103867765, LOC103856040, LOC103868181, LOC103868559, LOC103829213, LOC103874580, LOC103831481,
LOC103848409, LOC103842492, LOC103858033, LOC103846700, LOC103835276, LOC103863882, LOC103827599, LOC103860699, LOC103833921, LOC103855567, LOC103868202, LOC103840807, LOC103840572, LOC103835681, TRNAS-UGA, LOC103841217, LOC103847805, LOC103871380, LOC103861989, LOC103866943, LOC103832193, LOC103861849, LOC103840645, LOC103861207, LOC103828186,
LOC103847088, LOC103829370, LOC103853633, LOC103833975, LOC103870046, LOC103853196, LOC103831084, LOC103864484, LOC103856146, LOC103835451, LOC103842144, LOC103844809, LOC103863743, LOC103834828, LOC103838211, LOC103855015, LOC103838415, LOC103874456, LOC103867939, LOC103870201, LOC103845730, LOC103834239, LOC103861098, LOC103835840, LOC103865234,
LOC103859349, LOC103863644, LOC103841877, LOC103857818, LOC103867992, LOC103867117, LOC103847333, LOC103828544, LOC103855485, LOC103874502, LOC103831948, LOC103831151, LOC103845426, LOC103853713, LOC103867087, LOC103833846, LOC103853479, LOC103829654, LOC103859046, LOC103840534, LOC103847823, LOC103853325, LOC103830978, LOC103841775, LOC103839307,
LOC103842684, LOC103832939, LOC103857482, LOC103845794, LOC103841486, LOC103868476, LOC103848263, LOC103867527, LOC103832025, LOC103868330, LOC103829091, LOC103868385, LOC103863949, LOC103840903, LOC103848515, LOC103839205, LOC103857994, LOC103862276, LOC103851624, LOC103841600, LOC103844967, LOC103867988, LOC103864827, LOC103835278, LOC103838377,
LOC103832434, LOC103835789, LOC103835322, LOC103836113, LOC103874063, LOC103837532, LOC103852544, LOC103860385, LOC103854103, LOC103866660, LOC103835939, LOC103828727, LOC103842731, LOC103838178, LOC103852775, LOC103835750, LOC103862028, LOC103834000, LOC103852199, LOC103861080, LOC103858363, LOC103873183, LOC103859468, LOC103872291, LOC103867610,
LOC103838649, LOC103841129, LOC103849210, LOC103829087, LOC103867919, LOC103834615, LOC103851045, LOC103851551, LOC103850709, LOC103866596, LOC103838789, LOC103873148, LOC103838513, LOC103847379, LOC103845160, LOC103868679, LOC103863314, LOC103846209, LOC103827910, LOC103844887, LOC103830262, LOC103855384, LOC103847456, LOC103855844, LOC103847559,
LOC103829963, LOC103850344, LOC103828238, LOC103845495, LOC103867389, LOC103828577, LOC103834901, LOC103872684, LOC103867633, LOC103857245, LOC103853687, LOC103849714, LOC103850996, LOC103868291, LOC103846443, MIR5726, LOC103866259, LOC103842107, LOC103847006, LOC103861252, LOC103867252, LOC103843013, LOC103862521, LOC103851115, LOC103862840,
LOC103835643, LOC103864070, LOC103832812, LOC103842533, LOC103853731, LOC103867434, LOC103869047, LOC103829049, LOC103874638, LOC103854354, LOC103872161, LOC103859084, LOC103835555, LOC103863687, LOC103871668, LOC103872454, LOC103829483, LOC103850013, LOC103862062, LOC103872703, LOC103840071, LOC103874181, LOC103844645, LOC103873718, LOC103837427,
LOC103867487, LOC103840209, LOC103845294, LOC103835137, LOC103872803, LOC103834358, LOC103832191, LOC103869909, LOC103868680, TRNAG-GCC, LOC103867129, LOC103851956, LOC103828971, LOC103838567, LOC103846174, LOC103836857, LOC103846719, LOC103828867, LOC103867190, LOC103850368, LOC103835189, LOC103830708, LOC103867257, LOC103854319, LOC103846759,
LOC103853965, LOC103863246, LOC103834542, LOC103860610, LOC103874406, LOC103835354, LOC103839858, LOC103859603, LOC103845823, LOC103854051, LOC103837709, LOC103866117, LOC103837858, LOC103849746, LOC103836598, LOC103829233, LOC103871940, LOC103869753, LOC103859333, LOC103830739, LOC103834765, LOC103850247, LOC103856152, LOC103859577, LOC103839312,
LOC103863432, LOC103838499, LOC103865672, LOC103840144, LOC103849092, LOC103858153, LOC103835988, LOC103851073, LOC103840247, LOC103837650, LOC103833896, LOC103870949, LOC103850320, LOC103845064, LOC103871679, LOC103872106, LOC103858571, LOC103841621, LOC103846179, LOC103868392, LOC103853072, LOC103841268, LOC103871752, LOC103862189, LOC103834429,
LOC103830865, LOC103862207, LOC103855774, LOC103836924, LOC103867110, LOC103868532, LOC103859047, LOC103830835, LOC103852265, LOC103851035, LOC103873297, LOC103859103, LOC103832651, LOC103836193, LOC103856682, LOC103862301, LOC103830601, LOC103843235, LOC103833719, LOC103862717, LOC103838663, LOC103832324, LOC103849793, LOC103827633, LOC103856013,
LOC103859144, LOC103835769, LOC103840024, LOC103871980, LOC103851279, LOC103835126, LOC103864257, LOC103850813, LOC103836398, LOC103829655, LOC103856089, LOC103874414, LOC103834611, LOC103858370, LOC103867077, LOC103860869, LOC103857698, LOC103833503, LOC103867269, LOC103827863, LOC103840031, LOC103867372, LOC103869369, LOC103830228, LOC103852640,
LOC103845599, LOC103872873, TRNAV-AAC, LOC103841697, LOC103833668, LOC103829720, LOC103839768, LOC103840058, LOC103863183, LOC103848574, LOC103857230, LOC103853269, LOC103852837, LOC103860621, LOC103840655, LOC103837108, LOC103855088, LOC103836257, LOC103845240, LOC103841276, LOC103842409, LOC103850590, LOC103840293, LOC103832112, LOC103827701,
LOC103837703, LOC103838656, LOC103830833, LOC103874440, LOC103827570, LOC103862719, LOC103846026, LOC103831744, LOC103828446, LOC103870555, LOC103860525, LOC103840996, LOC103851368, LOC103869443, LOC103860082, LOC103855790, LOC103849658, LOC103845765, LOC103858813, LOC103831037, LOC103833154, LOC103865157, LOC103842019, LOC103844316, LOC103847021,
LOC103842165, LOC103836975, LOC103866175, LOC103845658, LOC103865415, LOC103873979, LOC103854356, LOC103858890, LOC103858929, LOC103856572, LOC103875400, LOC103847670, LOC103868044, LOC103842940, LOC103837307, LOC103875299, LOC103837362, LOC103865306, LOC103828222, LOC103852484, LOC103858941, LOC103847206, LOC103872252, LOC103861202, LOC103838266,
LOC103848898, LOC103834527, LOC103837731, LOC103852152, LOC103843106, LOC103856718, LOC103841956, LOC103836543, LOC103852862, LOC103846326, LOC103866528, LOC103851805, LOC103854625, LOC103873760, LOC103850286, TRNAQ-CUG, LOC103850926, LOC103856091, LOC103840004, LOC103835148, LOC103844224, LOC103861802, LOC103869698, LOC103849451, LOC103856364,
LOC103860914, LOC103851094, LOC103853329, LOC103855845, LOC103859838, LOC103854992, LOC103858198, LOC103852971, LOC103855544, LOC103867881, LOC103843651, LOC103842086, LOC103831559, LOC103845680, LOC103866247, LOC103860423, LOC103859996, LOC103842425, LOC103856078, LOC103873264, LOC103868978, LOC103839820, LOC103839807, LOC103874525, LOC103867819,
LOC103844469, LOC103848454, LOC103854907, LOC103833556, LOC103848725, LOC103845150, LOC103846202, LOC103848993, LOC103850774, LOC103850479, LOC103865368, LOC103833045, LOC103843264, LOC103873261, LOC103869275, LOC103866062, LOC103857494, LOC103864469, LOC103860480, LOC103850358, LOC103834898, LOC103860322, LOC103861870, LOC103870037, LOC103845261,
LOC103847537, LOC103862616, LOC103865689, LOC103871330, LOC103866976, LOC103854441, LOC103846264, LOC103854324, LOC103872958, LOC103846035, LOC103858355, LOC103827627, TRNAK-CUU, LOC103864049, LOC103842258, LOC103850060, LOC103874691, LOC103860577, TRNAR-ACG, LOC103854783, LOC103849384, LOC103859958, LOC103874158, LOC103841365, LOC103861422,
LOC103861393, LOC103855036, LOC103827977, LOC103846101, LOC103844122, LOC103872098, LOC103832564, LOC103873819, LOC103841588, LOC103830578, LOC103854335, LOC103864066, LOC103831163, LOC103828993, LOC103853323, LOC103848482, LOC103859297, LOC103839401, LOC103845528, LOC103861155, LOC103833627, LOC103848564, LOC103861423, LOC103874268, LOC103854860,
LOC103875063, LOC103839722, LOC103843573, LOC103832683, LOC103855014, LOC103830475, LOC103857642, LOC103853337, LOC103832851, LOC103832627, LOC103872186, LOC103830126, LOC103849312, LOC103836300, LOC103868299, LOC103845244, LOC103862322, LOC103857046, LOC103874597, LOC103842525, LOC103865397, LOC103836365, LOC103830811, LOC103839509, LOC103839219

Regulon: LOC103847405 targets
